Organism: Desulfosporosinus meridiei DSM 13257. Proteins placed by automatic annotation (unreviewed entries).

Sub-pathway: sn-glycerol 3-phosphate from glycerol
Step 1 of 1: glycerol kinase (EC 2.7.1.30). Genes: glpK (Desmer_4500, J7IX58)
  glycerol + ATP = sn-glycerol 3-phosphate + ADP + H(+) [RHEA:21644]

Sub-pathway: glycerone phosphate from sn-glycerol 3-phosphate (anaerobic route)
Step 1 of 1: glycerol-3-phosphate dehydrogenase (EC 1.1.5.3). Genes: Desmer_4504 (J7J1W0)
  a quinone + sn-glycerol 3-phosphate = dihydroxyacetone phosphate + a quinol [RHEA:18977]

Pathway: glycerol degradation via glycerol kinase pathway (polyol metabolism) in Desulfosporosinus meridiei DSM 13257.
